Cholesterol metabolism in Tyto alba

Class: Steroid metabolism. Proteins placed by automatic annotation (unreviewed entries).

Member: galactosylceramidase (EC 3.2.1.46); glucosylceramidase (EC 3.2.1.45). Genes: N341_09652 (A0A093FWE8)
  beta-D-glucosyl-N-(9Z-octadecenoyl)-sphing-4E-enine + cholesterol = N-(9Z-octadecenoyl)-sphing-4-enine + cholesteryl 3-beta-D-glucoside [RHEA:58324]
  a beta-D-galactosyl-(1<->1')-N-acylsphing-4-enine + cholesterol = cholesteryl 3-beta-D-galactoside + an N-acylsphing-4-enine [RHEA:70235]
  cholesteryl 3-beta-D-glucoside + H2O = cholesterol + D-glucose [RHEA:11956]
  1-(beta-D-galactosyl)-N-dodecanoylsphing-4-enine + cholesterol = cholesteryl 3-beta-D-galactoside + N-dodecanoylsphing-4-enine [RHEA:70255]
  a beta-D-galactosyl-(1<->1')-N-acylsphing-4-enine + H2O = D-galactose + an N-acylsphing-4-enine [RHEA:14297]
  a beta-D-glucosyl-(1<->1')-N-acylsphing-4-enine + cholesterol = cholesteryl 3-beta-D-glucoside + an N-acylsphing-4-enine [RHEA:58264]
  a beta-D-glucosyl-(1<->1')-N-acylsphing-4-enine + H2O = an N-acylsphing-4-enine + D-glucose [RHEA:13269]
  beta-D-glucosyl-(1<->1)-N-octadecanoylsphing-4-enine + cholesterol = cholesteryl 3-beta-D-glucoside + N-octadecanoylsphing-4-enine [RHEA:70311]
  beta-D-xylosyl-(1<->1')-N-(9Z-octadecenoyl)-sphing-4-enine + cholesterol = cholesteryl 3-beta-D-xyloside + N-(9Z-octadecenoyl)-sphing-4-enine [RHEA:70251]
  beta-D-glucosyl-N-octanoylsphing-4E-enine + cholesterol = N-octanoylsphing-4-enine + cholesteryl 3-beta-D-glucoside [RHEA:70303]
  beta-D-glucosyl-(1<->1')-N-(15Z-tetracosenoyl)-sphing-4-enine + cholesterol = N-(15Z-tetracosenoyl)-sphing-4-enine + cholesteryl 3-beta-D-glucoside [RHEA:70315]
  a beta-D-xylosyl-(1<->1')-N-acylsphing-4-enine + cholesterol = cholesteryl 3-beta-D-xyloside + an N-acylsphing-4-enine [RHEA:70239]
  beta-D-glucosyl-N-dodecanoylsphing-4-enine + cholesterol = N-dodecanoylsphing-4-enine + cholesteryl 3-beta-D-glucoside [RHEA:70307]
Member: glucosylceramidase (EC 3.2.1.45); galactosylceramidase (EC 3.2.1.46). Genes: N341_06765 (A0A093FYT4)
  a beta-D-galactosyl-(1<->1')-N-acylsphing-4-enine + cholesterol = cholesteryl 3-beta-D-galactoside + an N-acylsphing-4-enine [RHEA:70235]
  1-(beta-D-galactosyl)-N-dodecanoylsphing-4-enine + cholesterol = cholesteryl 3-beta-D-galactoside + N-dodecanoylsphing-4-enine [RHEA:70255]
  a beta-D-glucosyl-(1<->1')-N-acylsphing-4-enine + H2O = an N-acylsphing-4-enine + D-glucose [RHEA:13269]
  a beta-D-galactosyl-(1<->1')-N-acylsphing-4-enine + H2O = D-galactose + an N-acylsphing-4-enine [RHEA:14297]
  a beta-D-glucosyl-(1<->1')-N-acylsphing-4-enine + cholesterol = cholesteryl 3-beta-D-glucoside + an N-acylsphing-4-enine [RHEA:58264]
  cholesteryl 3-beta-D-glucoside + H2O = cholesterol + D-glucose [RHEA:11956]
  beta-D-glucosyl-N-(9Z-octadecenoyl)-sphing-4E-enine + cholesterol = N-(9Z-octadecenoyl)-sphing-4-enine + cholesteryl 3-beta-D-glucoside [RHEA:58324]
  beta-D-glucosyl-(1<->1)-N-octadecanoylsphing-4-enine + cholesterol = cholesteryl 3-beta-D-glucoside + N-octadecanoylsphing-4-enine [RHEA:70311]
  a beta-D-xylosyl-(1<->1')-N-acylsphing-4-enine + cholesterol = cholesteryl 3-beta-D-xyloside + an N-acylsphing-4-enine [RHEA:70239]
  beta-D-glucosyl-N-octanoylsphing-4E-enine + cholesterol = N-octanoylsphing-4-enine + cholesteryl 3-beta-D-glucoside [RHEA:70303]
  beta-D-glucosyl-(1<->1')-N-(15Z-tetracosenoyl)-sphing-4-enine + cholesterol = N-(15Z-tetracosenoyl)-sphing-4-enine + cholesteryl 3-beta-D-glucoside [RHEA:70315]
  beta-D-xylosyl-(1<->1')-N-(9Z-octadecenoyl)-sphing-4-enine + cholesterol = cholesteryl 3-beta-D-xyloside + N-(9Z-octadecenoyl)-sphing-4-enine [RHEA:70251]
  beta-D-glucosyl-N-dodecanoylsphing-4-enine + cholesterol = N-dodecanoylsphing-4-enine + cholesteryl 3-beta-D-glucoside [RHEA:70307]
Other members. Genes: N341_08634 (A0A093ET87)
